MapMan bin: Coenzyme metabolism > chlorophyll metabolism > chlorophyll catabolism > chlorophyll b reductase complex
Species: Helianthus annuus
Database: MapMan bin assignment (PLAZA 5.0)
Identifier: 7.13.2.4
Parent bin: Coenzyme metabolism > chlorophyll metabolism > chlorophyll catabolism
Child terms with annotated genes: Coenzyme metabolism > chlorophyll metabolism > chlorophyll catabolism > chlorophyll b reductase complex > component NYC1 (2); Coenzyme metabolism > chlorophyll metabolism > chlorophyll catabolism > chlorophyll b reductase complex > component NOL (1)

Coenzyme metabolism > chlorophyll metabolism > chlorophyll catabolism > chlorophyll b reductase complex > component NYC1 (2):
HanXRQChr10g0317921, HanXRQChr06g0179981

Coenzyme metabolism > chlorophyll metabolism > chlorophyll catabolism > chlorophyll b reductase complex > component NOL (1):
HanXRQChr16g0526711
